A KEGG organism pathway
Organism: Sporomusa aerivorans (Prokaryotes > Bacteria > other Bacillota > Sporomusa)
Genes are placed on KEGG's reference pathway by orthology. The organism may not use every step.
Only part of this genome's gene assignments is listed here.

Reactions
- Nitrogen => Ammonia. 16 ATP + Nitrogen + 8 Reduced ferredoxin + 8 H+ + 16 H2O <=> 16 Orthophosphate + 16 ADP + 8 Oxidized ferredoxin + 2 Ammonia + Hydrogen (R05185, EC 1.18.6.1). Catalysed by nitrogenase molybdenum-iron protein alpha chain: anfD (SATMO3_09060); nitrogenase iron protein NifH: nifH1_1 (SATMO3_05240).
- Nitrate <=> Nitrite. Nitrite + Acceptor + H2O <=> Nitrate + Reduced acceptor (R00798, EC 1.7.99.-). Catalysed by nitrate reductase (cytochrome): napA (SATMO3_52110).
- Nitrate => Nitrite. 2 Ferrocytochrome + Nitrate <=> 2 Ferricytochrome + Nitrite + H2O (R03071, EC 1.9.6.1). Catalysed by nitrate reductase (cytochrome): napA.

Name of this pathway: Nitrogen metabolism - Sporomusa aerivorans
KEGG pathway saei00910
Class: Metabolism > Energy metabolism
